One subsystem of Tomato (AsaLap/PlantGEMs), a genome-scale metabolic model of Solanum lycopersicum: 17 reactions and 50 genes.

1. acetyl-CoA C-acyltransferase, putative / 3-ketoacyl-CoA thiolase, putative, EC 2.3.1.16, 2.3.1.9
   2 Acetyl-CoA <-> Acetoacetyl-CoA + CoA_c  (cytosol)
   Genes: Solyc09g091470.3.1 or Solyc09g061840.4.1 or Solyc09g091470.3.1 or Solyc09g061840.4.1 or Solyc07g045350.4.1 or Solyc05g017760.4.1 or Solyc04g015100.3.1 or Solyc09g091470.3.1 or Solyc09g061840.4.1

2. 2-oxoglutarate dehydrogenase E1 component, putative / oxoglutarate decarboxylase, putative / alpha-ketoglutaric dehydrogenase, putative, EC 1.8.1.4, 2.3.1.61
   2-Oxoadipate + CoA_c + NAD+ -> Glutaryl-CoA + CO2_c + NADH + H+_c  (cytosol)
   Genes: Solyc05g053300.3.1 or Solyc12g099100.2.1 or Solyc01g100360.4.1 or Solyc05g053100.3.1 or Solyc01g100360.4.1 or Solyc05g053100.3.1 or Solyc12g005080.2.1 or Solyc07g064800.3.1 or Solyc12g005080.2.1 or Solyc07g064800.3.1

3. acetyl-CoA C-acyltransferase, putative / 3-ketoacyl-CoA thiolase, putative, EC 2.3.1.9
   2 Acetyl-CoA <-> Acetoacetyl-CoA + CoA_m  (mitochondrion)
   Genes: Solyc07g045350.4.1 or Solyc05g017760.4.1 or Solyc04g015100.3.1

4. acetyl-CoA C-acyltransferase, putative / 3-ketoacyl-CoA thiolase, putative, EC 2.3.1.9
   2 Acetyl-CoA <-> Acetoacetyl-CoA + CoA  (compartment p)
   Genes: Solyc07g045350.4.1 or Solyc05g017760.4.1 or Solyc04g015100.3.1

5. acetyl-CoA C-acyltransferase, putative / 3-ketoacyl-CoA thiolase, putative, EC 2.3.1.9
   2 Acetyl-CoA <-> CoA_x + Acetoacetyl-CoA  (compartment x)
   Genes: Solyc07g045350.4.1 or Solyc05g017760.4.1 or Solyc04g015100.3.1

6. catalase 3 (SEN2), EC 1.11.1.6
   2 3-Hydroxyanthranilate + 2 Oxygen_c -> Cinnavalininate + 2 H2O2  (cytosol)
   Genes: Solyc04g082460.4.1 or Solyc02g082760.3.1 or Solyc12g094620.3.1 or Solyc02g082760.3.1 or Solyc04g082460.4.1 or Solyc12g094620.3.1

7. protein arginine N-methyltransferase family protein, EC 2.1.1.-
   Activated methyl group + 3-Hydroxyanthranilate -> 3-Methoxyanthranilate  (cytosol)
   Genes: Solyc12g008760.3.1 or Solyc07g032240.3.1 or Solyc01g100430.3.1 or Solyc12g015710.2.1 or Solyc04g008860.4.1 or Solyc03g005010.4.1 or Solyc06g060670.4.1 or Solyc12g008760.3.1 or Solyc07g032240.3.1 or Solyc01g081470.4.1 or Solyc02g084730.3.1

8. aldehyde dehydrogenase, mitochondrial (ALDH3), EC 1.2.1.3
   Indole-3-acetaldehyde + NAD+ + H2O_c -> Indole-3-acetate + NADH + H+_c  (cytosol)
   Genes: Solyc05g005700.4.1 or Solyc12g007030.3.1 or Solyc03g122310.4.1 or Solyc03g114150.3.1 or Solyc08g068190.3.1 or Solyc05g005700.4.1 or Solyc12g007030.3.1 or Solyc06g060250.3.1 or Solyc02g084640.4.1

9. protein arginine N-methyltransferase family protein, EC 2.1.1.-
   3-(2-Aminoethyl)-1H-indol-5-ol + Activated methyl group -> 5-Methoxytryptamine  (cytosol)
   Genes: Solyc12g008760.3.1 or Solyc07g032240.3.1 or Solyc01g100430.3.1 or Solyc12g015710.2.1 or Solyc04g008860.4.1 or Solyc03g005010.4.1 or Solyc06g060670.4.1 or Solyc12g008760.3.1 or Solyc07g032240.3.1 or Solyc01g081470.4.1 or Solyc02g084730.3.1

10. enoyl-CoA hydratase/isomerase family protein, EC 4.2.1.17
   Crotonoyl-CoA + H2O_x <-> (S)-3-Hydroxybutanoyl-CoA  (compartment x)
   Genes: Solyc12g099440.3.1 or Solyc01g066620.4.1 or Solyc07g019670.4.1 or Solyc12g007170.3.1 or Solyc08g068390.3.1 or Solyc01g059830.3.1 or Solyc08g078130.4.1 or Solyc07g019670.4.1 or Solyc12g007170.3.1 or Solyc08g068390.3.1 or Solyc12g099440.3.1 or Solyc01g066620.4.1

11. tRNA synthetase class I (W and Y) family protein, EC 6.1.1.2
   tRNA(Trp)_c + ATP_c + L-Tryptophan -> L-Tryptophanyl-tRNA(Trp)_c + AMP_c + Pyrophosphate_c  (cytosol)
   Genes: Solyc08g074410.4.1

12. protein arginine N-methyltransferase family protein, EC 2.1.1.-
   Xanthurenic acid -> 8-Methoxykynurenate  (cytosol)
   Genes: Solyc12g008760.3.1 or Solyc07g032240.3.1 or Solyc01g100430.3.1 or Solyc12g015710.2.1 or Solyc04g008860.4.1 or Solyc03g005010.4.1 or Solyc06g060670.4.1 or Solyc12g008760.3.1 or Solyc07g032240.3.1 or Solyc01g081470.4.1 or Solyc02g084730.3.1

13. glycosyl hydrolase family 1 protein, EC 3.2.1.147
   Glucobrassicin + H2O_c -> Sulfur + 3-Indoleacetonitrile + D-Glucose + Sulfate_c  (cytosol)
   Genes: Solyc01g010390.3.1

14. nitrilase 2 (NIT2), EC 3.5.5.1
   3-Indoleacetonitrile + 2 H2O_c -> Indole-3-acetate + NH3_c  (cytosol)
   Genes: Solyc11g068730.2.1 or Solyc11g068730.2.1

15. 2,3-biphosphoglycerate-independent phosphoglycerate mutase family protein / phosphoglyceromutase family protein, EC 4.1.1.-
   3-Hydroxy-L-kynurenine -> 3-Hydroxykynurenamine + CO2_c  (cytosol)
   Genes: Solyc06g005370.3.1

16. aldehyde dehydrogenase, mitochondrial (ALDH3), EC 1.2.1.3
   5-Hydroxyindoleacetaldehyde + NAD+ + H2O_c -> 5-Hydroxyindoleacetate + H+_c + NADH  (cytosol)
   Genes: Solyc05g005700.4.1 or Solyc12g007030.3.1 or Solyc03g122310.4.1 or Solyc03g114150.3.1 or Solyc08g068190.3.1 or Solyc05g005700.4.1 or Solyc12g007030.3.1 or Solyc06g060250.3.1 or Solyc02g084640.4.1

17. isoflavone reductase, putative, EC 1.3.1.-
   5-(3'-Carboxy-3'-oxopropenyl)-4,6-dihydroxypicolinate + NADPH -> 5-(3'-Carboxy-3'-oxopropyl)-4,6-dihydroxypicolinate + NADP+  (cytosol)
   Genes: Solyc03g115980.1.1 or Solyc01g088310.3.1 or Solyc04g080550.4.1 or Solyc10g052500.2.1 or Solyc10g052510.2.1 or Solyc10g052490.2.1 or Solyc03g033970.1.1 or Solyc05g054490.3.1 or Solyc06g066160.3.1

Genes: Solyc09g091470.3.1, Solyc09g061840.4.1, Solyc07g045350.4.1, Solyc05g017760.4.1, Solyc04g015100.3.1, Solyc05g053300.3.1, Solyc12g099100.2.1, Solyc01g100360.4.1, Solyc05g053100.3.1, Solyc12g005080.2.1, Solyc07g064800.3.1, Solyc04g082460.4.1, Solyc02g082760.3.1, Solyc12g094620.3.1, Solyc12g008760.3.1, Solyc07g032240.3.1, Solyc01g100430.3.1, Solyc12g015710.2.1, Solyc04g008860.4.1, Solyc03g005010.4.1, Solyc06g060670.4.1, Solyc01g081470.4.1, Solyc02g084730.3.1, Solyc05g005700.4.1, Solyc12g007030.3.1, Solyc03g122310.4.1, Solyc03g114150.3.1, Solyc08g068190.3.1, Solyc06g060250.3.1, Solyc02g084640.4.1, Solyc12g099440.3.1, Solyc01g066620.4.1, Solyc07g019670.4.1, Solyc12g007170.3.1, Solyc08g068390.3.1, Solyc01g059830.3.1, Solyc08g078130.4.1, Solyc11g068730.2.1, Solyc08g074410.4.1, Solyc01g010390.3.1, Solyc06g005370.3.1, Solyc03g115980.1.1, Solyc01g088310.3.1, Solyc04g080550.4.1, Solyc10g052500.2.1, Solyc10g052510.2.1, Solyc10g052490.2.1, Solyc03g033970.1.1, Solyc05g054490.3.1, Solyc06g066160.3.1

Subsystem: Tryptophan metabolism